Redox Metabolism in Mycobacterium hiberniae ATCC 49874
Subsystem of EMBL GEMs Mycobacterium hiberniae ATCC 49874, a genome-scale metabolic model of Mycobacterium hiberniae ATCC 49874. It holds 7 reactions and 11 genes.
The model file names no subsystems; reactions are grouped by the subsystem or pathway that their identifiers have in BiGG, VMH, KEGG or MetaCyc, so a group may be only a fragment of its pathway.

1. Aldehyde dehydrogenase  formaldehyde  NAD (ALDD1), EC 1.2.1.46
   Formaldehyde + H2O + NAD+ -> Formate + 2 H+ + NADH  (cytosol)
   Genes: WP_085133849.1 or WP_085135876.1 or WP_085136092.1 or WP_085137529.1

2. BMNMSHS
   Mycothiol (reduced) + Bimane -> 2 H+ + Bimane conjugated mycothiol (mtb)  (cytosol)

3. Cys-1D-myo-inositol 2-deoxy-D-glucopyranoside synthase (CIGAMS)
   ATP + L-Cysteine + 1D-myo-inositol 2-deoxy-D-glucopyranoside -> AMP + 2 H+ + Diphosphate + Cys-1D-myo-inositol 2-deoxy-D-glucopyranoside  (cytosol)
   Genes: WP_085135649.1

4. CYTBD2
   2 H+ [cytosol] + Menaquinol 8 [cytosol] + 0.5 O2 [cytosol] -> H2O [cytosol] + Menaquinone 8 [cytosol] + 2 H+ [extracellular space]
   Genes: WP_085133841.1 and WP_085133842.1 and WP_085133843.1 and WP_085133864.1

5. Formyl coa hydrolase (FCOAH2), EC 3.1.2.10
   Formyl-CoA + H2O -> CoA + Formate + H+  (cytosol)
   Genes: WP_085134400.1

6. MYCTR
   NADP+ + 2 Mycothiol (reduced) <-> H+ + NADPH + Mycothiol (oxidized - dimer)  (cytosol)
   Genes: WP_085137827.1

7. MYCTR2
   Oxidized glutathione + 2 Mycothiol (reduced) <-> 2 Reduced glutathione + Mycothiol (oxidized - dimer)  (cytosol)
   Genes: WP_085137827.1

Genes: WP_085133849.1, WP_085135876.1, WP_085136092.1, WP_085137529.1, WP_085135649.1, WP_085133841.1, WP_085133842.1, WP_085133843.1, WP_085133864.1, WP_085134400.1, WP_085137827.1